EMBL GEMs Flammeovirga pacifica WPAGA1: Glycolysis / Gluconeogenesis
Organism: Flammeovirga pacifica WPAGA1
17 reactions and 24 genes.
The model file names no subsystems; reactions are grouped by the subsystem or pathway that their identifiers have in BiGG, VMH, KEGG or MetaCyc, so a group may be only a fragment of its pathway.

1. Alcohol dehydrogenase (ethanol, NADP), EC 1.1.1.1, 1.1.1.184, 1.1.1.2
   Ethanol + Nicotinamide adenine dinucleotide phosphate ⇌ Acetaldehyde + H+ + Nicotinamide adenine dinucleotide phosphate - reduced  (cytosol)
   Genes: WP_044227051.1

2. Enolase, EC 4.2.1.11
   D-Glycerate 2-phosphate ⇌ H2O + Phosphoenolpyruvate  (cytosol)
   Genes: WP_044222391.1 or WP_044223779.1

3. Pyruvate kinase, EC 2.7.1.40
   ADP + H+ + Phosphoenolpyruvate → ATP + Pyruvate  (cytosol)
   Genes: WP_044221706.1 or WP_044225279.1

4. Glycine-cleavage complex, EC 1.8.1.4
   Nicotinamide adenine dinucleotide + Dihydrolipolprotein → H+ + Nicotinamide adenine dinucleotide - reduced + Lipoylprotein  (cytosol)
   Genes: WP_044219513.1

5. Hexokinase (D-glucose:ATP), EC 2.7.1.2
   ATP + D-Glucose → ADP + D-Glucose 6-phosphate + H+  (cytosol)
   Genes: WP_044217686.1 or WP_044229160.1

6. Glucose-6-phosphate isomerase, EC 5.3.1.9
   D-Glucose 6-phosphate ⇌ D-Fructose 6-phosphate  (cytosol)
   Genes: WP_044218697.1

7. Phosphofructokinase, EC 2.7.1.11
   ATP + D-Fructose 6-phosphate → ADP + D-Fructose 1,6-bisphosphate + H+  (cytosol)
   Genes: WP_044229269.1

8. Fructose-bisphosphate aldolase, EC 4.1.2.13
   D-Fructose 1,6-bisphosphate ⇌ Dihydroxyacetone phosphate + Glyceraldehyde 3-phosphate  (cytosol)
   Genes: WP_044220220.1

9. Triose-phosphate isomerase, EC 5.3.1.1
   Dihydroxyacetone phosphate ⇌ Glyceraldehyde 3-phosphate  (cytosol)
   Genes: WP_044224789.1 or WP_044227395.1

10. Glyceraldehyde-3-phosphate dehydrogenase, EC 1.2.1.59
   Glyceraldehyde 3-phosphate + Nicotinamide adenine dinucleotide + Phosphate ⇌ 3-Phospho-D-glyceroyl phosphate + H+ + Nicotinamide adenine dinucleotide - reduced  (cytosol)
   Genes: WP_044226738.1

11. Phosphoglycerate kinase, EC 2.7.2.3
   3-Phospho-D-glycerate + ATP ⇌ 3-Phospho-D-glyceroyl phosphate + ADP  (cytosol)
   Genes: WP_044224789.1

12. Fructose-bisphosphatase, EC 3.1.3.11
   D-Fructose 1,6-bisphosphate + H2O → D-Fructose 6-phosphate + Phosphate  (cytosol)
   Genes: WP_044227169.1

13. PEPCK re, EC 4.1.1.32
   GTP + Oxaloacetate → CO2 + GDP + Phosphoenolpyruvate  (cytosol)
   Genes: WP_044227035.1

14. Phosphoglycerate mutase, EC 5.4.2.12
   D-Glycerate 2-phosphate ⇌ 3-Phospho-D-glycerate  (cytosol)
   Genes: WP_044219929.1 or WP_044223318.1 or WP_044229428.1 or WP_084812039.1

15. Glycogen phosphorylase
   Glycogen + Phosphate → D-Glucose 1-phosphate  (cytosol)
   Genes: WP_044221606.1 or WP_052432187.1

16. Glucose-1-phosphate adenylyltransferase, EC 2.7.7.27
   ATP + D-Glucose 1-phosphate + H+ → ADPglucose + Diphosphate  (cytosol)

17. Glycogen synthase (ADPGlc), EC 2.4.1.21
   ADPglucose → ADP + Glycogen + H+  (cytosol)
   Genes: WP_044223839.1 or WP_044227781.1